# Other types of O-glycan biosynthesis - Leptinotarsa decemlineata (Colorado potato beetle)
KEGG pathway ldc00514
Organism: Leptinotarsa decemlineata (Colorado potato beetle) (Eukaryotes > Animals > Insects > Coleoptera)
The steps and any description are KEGG's general ones. This genome's genes are matched to them by orthology.
Class: Metabolism > Glycan biosynthesis and metabolism

O-linked glycosylation is the attachment of monosaccharides to the hydroxyl groups of amino acids, mostly serine and threonine, and is found in eukaryotes, archaea and bacteria. O-glycans exhibit diverse types of modifications where the innermost monosaccharide is N-acetylgalactosamine (map00512), mannose in mammals (map00515), and others (this map) including N-acetylglucosamine, fucose, glucose, galactose, mannose in yeast and arabinose in plants.

Reactions
UDP-alpha-D-galactose + Procollagen 5-hydroxy-L-lysine <=> UDP + 5-(D-Galactosyloxy)-L-lysine-procollagen (R03380, EC 2.4.1.50). Catalysed by collagen beta-1,O-galactosyltransferase: 111517693; lysyl hydroxylase/galactosyltransferase/glucosyltransferase: Plod (111517758).
UDP-glucose + 5-(D-Galactosyloxy)-L-lysine-procollagen <=> UDP + 1,2-D-Glucosyl-5-D-(galactosyloxy)-L-lysine-procollagen (R04491, EC 2.4.1.66). Catalysed by lysyl hydroxylase/galactosyltransferase/glucosyltransferase: Plod.
UDP-N-acetyl-D-galactosamine + [Protein]-L-serine <=> UDP + Tn antigen (R05907, EC 2.4.1.41). Catalysed by polypeptide N-acetylgalactosaminyltransferase: Pgant3 (111506227), Pgant35A (111506277), 111506914, Pgant5 (111507809), Pgant2 (111508672), 111509722, 111509878, Pgant7 (111511744), Pgant9 (111512823).
UDP-D-galactose + Tn antigen <=> UDP + Thomsen-Friedenreich antigen (R05908, EC 2.4.1.122). Catalysed by glycoprotein-N-acetylgalactosamine 3-beta-galactosyltransferase: 111502291, 111505185, 111506175, 111506179, 111515613.
Dolichyl phosphate D-mannose + [Protein]-L-serine <=> Dolichyl phosphate + G13027 (R07620, EC 2.4.1.109). Catalysed by dolichyl-phosphate-mannose-protein mannosyltransferase: rt (111505722), twisted (111507122).
GDP-L-fucose + [Protein]-L-serine <=> GDP + G13052 (R09295, EC 2.4.1.221). Catalysed by peptide-O-fucosyltransferase: O-fut1 (111502187), O-fut2 (111503876).
UDP-N-acetyl-D-glucosamine + G13052 <=> UDP + G13053 (R09296, EC 2.4.1.222). Catalysed by fringe: fng (111504163).
UDP-N-acetyl-D-glucosamine + [Protein]-L-serine <=> UDP + G12573 (R09304, EC 2.4.1.255). Catalysed by protein O-GlcNAc transferase: sxc (111504780); EGF domain-specific O-GlcNAc transferase: Eogt (111514998).
UDP-D-glucose + [Protein]-L-serine <=> UDP + G13051 (R09315, EC 2.4.1.376). Catalysed by EGF-domain serine glucosyl/xylosyltransferase: 111515105.
UDP-D-glucose + G13052 <=> UDP + G10981 (R09316, EC 2.4.1.-). Catalysed by UDP-glucose:O-linked fucose beta-1,3-glucosyltransferase: 111506461.
UDP-D-glucuronate + Thomsen-Friedenreich antigen <=> UDP + Glucuronylated core 1 glycans (linear) (R12482, EC 2.4.1.135). Catalysed by beta-1,3-glucuronyltransferase P: 111509614.
UDP-D-xylose + G03532 <=> UDP + G10913 (R12637, EC 2.4.2.62). Catalysed by xylosyl alpha-1,3-xylosyltransferase: Xxylt (111510685).

Other genes on the map
FucTB (111517254): alpha-(1,3)-fucosyltransferase 10 isoform X1 [K09669; EC 2.4.1.221]
